Carbon fixation in photosynthetic organisms - Antarcticibacterium flavum
KEGG pathway afla00710
Organism: Antarcticibacterium flavum (Prokaryotes > Bacteria > Bacteroidota > Antarcticibacterium)
The steps and any description are KEGG's general ones. This genome's genes are matched to them by orthology.
Class: Metabolism > Energy metabolism

## Reductive pentose phosphate cycle (Calvin cycle) (module M00165, partly present)
1. CO2 + D-Ribulose 1,5-bisphosphate => 3-Phospho-D-glycerate. Reaction R00024. No gene is listed for this step.
2. 3-Phospho-D-glycerate => 3-Phospho-D-glyceroyl phosphate. ATP + 3-Phospho-D-glycerate <=> ADP + 3-Phospho-D-glyceroyl phosphate (R01512, EC 2.7.2.3). Catalysed by phosphoglycerate kinase: FHG64_09480.
3. 3-Phospho-D-glyceroyl phosphate => D-Glyceraldehyde 3-phosphate. D-Glyceraldehyde 3-phosphate + Orthophosphate + NAD+ <=> 3-Phospho-D-glyceroyl phosphate + NADH + H+ (R01061, EC 1.2.1.12, 1.2.1.59). Catalysed by glyceraldehyde 3-phosphate dehydrogenase (phosphorylating): gap (FHG64_04490), gap (FHG64_13815), FHG64_14345; glyceraldehyde-3-phosphate dehydrogenase (NAD(P)+) (phosphorylating): FHG64_12925. Alternatively: D-Glyceraldehyde 3-phosphate + Orthophosphate + NADP+ <=> 3-Phospho-D-glyceroyl phosphate + NADPH + H+ (R01063, EC 1.2.1.59). Catalysed by glyceraldehyde-3-phosphate dehydrogenase (NAD(P)+) (phosphorylating): FHG64_12925.
4. D-Glyceraldehyde 3-phosphate <=> Glycerone phosphate (R01015, EC 5.3.1.1). Catalysed by triosephosphate isomerase (TIM): FHG64_05225.
5. D-Glyceraldehyde 3-phosphate + Glycerone phosphate => D-Fructose 1,6-bisphosphate. D-Fructose 1,6-bisphosphate <=> Glycerone phosphate + D-Glyceraldehyde 3-phosphate (R01068, EC 4.1.2.13). Catalysed by fructose-bisphosphate aldolase, class II: fbaA (FHG64_13435); fructose-bisphosphate aldolase, class I: FHG64_12930, FHG64_15690.
6. D-Fructose 1,6-bisphosphate => D-Fructose 6-phosphate. D-Fructose 1,6-bisphosphate + H2O <=> D-Fructose 6-phosphate + Orthophosphate (R00762, EC 3.1.3.11). Catalysed by fructose-1,6-bisphosphatase I: FHG64_08065.
7. D-Fructose 6-phosphate + D-Glyceraldehyde 3-phosphate <=> D-Erythrose 4-phosphate + D-Xylulose 5-phosphate (R01067, EC 2.2.1.1). Catalysed by transketolase: FHG64_14210, FHG64_14215.
8. D-Erythrose 4-phosphate + Glycerone phosphate => Sedoheptulose 1,7-bisphosphate. Sedoheptulose 1,7-bisphosphate <=> Glycerone phosphate + D-Erythrose 4-phosphate (R01829, EC 4.1.2.13). Catalysed by fructose-bisphosphate aldolase, class II: fbaA; fructose-bisphosphate aldolase, class I: FHG64_12930, FHG64_15690.
9. From the product of step 7: D-Erythrose 4-phosphate + D-Fructose 6-phosphate => Sedoheptulose 7-phosphate + D-Glyceraldehyde 3-phosphate. Sedoheptulose 7-phosphate + D-Glyceraldehyde 3-phosphate <=> D-Erythrose 4-phosphate + D-Fructose 6-phosphate (R08575, EC 2.2.1.2). Catalysed by transaldolase: fsa (FHG64_16260).
10. From the product of step 8: Sedoheptulose 1,7-bisphosphate => Sedoheptulose 7-phosphate. Reaction R01845. No gene is listed for this step.
11. Sedoheptulose 7-phosphate + D-Glyceraldehyde 3-phosphate <=> D-Ribose 5-phosphate + D-Xylulose 5-phosphate (R01641, EC 2.2.1.1). Catalysed by transketolase: FHG64_14210, FHG64_14215.
12. D-Ribose 5-phosphate <=> D-Ribulose 5-phosphate (R01056, EC 5.3.1.6). Catalysed by ribose 5-phosphate isomerase B: rpiB (FHG64_09585).
13. From the product of step 11: D-Xylulose 5-phosphate => D-Ribulose 5-phosphate. D-Ribulose 5-phosphate <=> D-Xylulose 5-phosphate (R01529, EC 5.1.3.1). Catalysed by ribulose-phosphate 3-epimerase: FHG64_05960, rpe (FHG64_17265).
14. D-Ribulose 5-phosphate => D-Ribulose 1,5-bisphosphate. Reaction R01523. No gene is listed for this step.

## Further reactions
Oxaloacetate => (S)-Malate. (S)-Malate + NAD+ <=> Oxaloacetate + NADH + H+ (R00342, EC 1.1.1.37). Catalysed by malate dehydrogenase: mdh (FHG64_06785).
Oxaloacetate => Phosphoenolpyruvate. ATP + Oxaloacetate <=> ADP + Phosphoenolpyruvate + CO2 (R00341, EC 4.1.1.49). Catalysed by phosphoenolpyruvate carboxykinase (ATP): pckA (FHG64_11235).
(S)-Malate <=> Pyruvate + CO2. (S)-Malate + NADP+ <=> Pyruvate + CO2 + NADPH + H+ (R00216, EC 1.1.1.40). Catalysed by malate dehydrogenase (oxaloacetate-decarboxylating)(NADP+): FHG64_12290.
